Organism: Chondrus crispus
Source: MapMan bin assignment (Mercator4 X4, Ensembl Plants 39)

Component (1):
- CHC_T00007174001 (hypothetical protein)

MapMan bin: Protein translocation > peroxisome > importomer translocation system > receptor export system > Pex1-Pex6 subcomplex
Identifier: 23.4.1.5.1
Parent bin: Protein translocation > peroxisome > importomer translocation system > receptor export system
Child terms with annotated genes: Protein translocation > peroxisome > importomer translocation system > receptor export system > Pex1-Pex6 subcomplex > Pex1 component (1)
